# Oxidative phosphorylation - Corynebacterium hadale
KEGG pathway chad00190
Organism: Corynebacterium hadale (Prokaryotes > Bacteria > Actinomycetota > Corynebacterium)
Derived from the reference map by orthology, which does not show that the pathway is active here.
Class: Metabolism > Energy metabolism

[Reactions]
Succinate + Quinone => Fumarate + Hydroquinone. Quinone + Succinate <=> Hydroquinone + Fumarate (R02164, EC 1.3.5.1). Catalysed by succinate dehydrogenase flavoprotein subunit: frdA (CHAD_01105); succinate dehydrogenase iron-sulfur subunit: frdB (CHAD_01110); succinate dehydrogenase cytochrome b subunit: CHAD_01100.

[Other genes on the map]
CHAD_06150: NADH dehydrogenase-like protein [K03885; EC 1.6.5.9]
aioB (CHAD_08325): Arsenite oxidase subunit AioB precursor [K03890; EC 7.1.1.8]
petB (CHAD_08320): Cytochrome b6 [K03891; EC 7.1.1.8]
qcrC (CHAD_08330): Menaquinol-cytochrome c reductase cytochrome c subunit [K03889; EC 7.1.1.8]
ctaB (CHAD_06505): Protoheme IX farnesyltransferase [K02257; EC 2.5.1.141]
ctaF (CHAD_08340): Cytochrome c oxidase polypeptide 4 [K27109; EC 7.1.1.9]
ctaE (CHAD_08335): Cytochrome c oxidase subunit 3 [K02276; EC 7.1.1.9]
ctaD (CHAD_09975): Cytochrome c oxidase subunit 1 [K02274; EC 7.1.1.9]
ctaC (CHAD_08345): Cytochrome c oxidase subunit 2 precursor [K02275; EC 7.1.1.9]
ctaA (CHAD_06495): Heme A synthase [K02259; EC 1.17.99.9]
atpA (CHAD_05220): ATP synthase subunit alpha [K02111; EC 7.1.2.2, 7.2.2.1]
atpD (CHAD_05230): ATP synthase subunit beta [K02112; EC 7.1.2.2, 7.2.2.1]
atpG (CHAD_05225): ATP synthase gamma chain [K02115]
atpH (CHAD_05215): ATP synthase subunit delta [K02113]
atpC (CHAD_05235): ATP synthase epsilon chain [K02114]
atpB (CHAD_05200): ATP synthase subunit a [K02108]
atpF (CHAD_05210): ATP synthase subunit b [K02109]
atpE (CHAD_05205): ATP synthase subunit c [K02110]
ppa (CHAD_10600): Inorganic pyrophosphatase [K01507; EC 3.6.1.1]
CHAD_04005: Polyphosphate kinase 2 (PPK2) [K22468; EC 2.7.4.34]
CHAD_10655: Polyphosphate kinase 2 (PPK2) [K22468; EC 2.7.4.34]

[Modules complete in this genome]
Cytochrome bc1 complex respiratory unit (M00151)
Cytochrome c oxidase, prokaryotes (M00155)
F-type ATPase, prokaryotes and chloroplasts (M00157)
